Cell wall organisation > cellulose > cellulose-hemicellulose network assembly > regulatory protein (COB)
Lotus japonicus, MapMan bin assignment (PLAZA 5.0)

Identifier: 21.1.2.2
Parent bin: Cell wall organisation > cellulose > cellulose-hemicellulose network assembly

Genes assigned to this bin (17):
Lj6g0026811, Lj1g0009054, Lj6g0008237, Lj2g0012714, Lj1g0016674, Lj1g0002249, Lj6g0005953, Lj3g0008984, Lj6g0005473, Lj1g0013220, Lj4g0012791, Lj1g0026302, Lj1g0015117, Lj2g0024823, Lj1g0011062, Lj2g0019526, Lj1g0017312
